pyrimidine nucleobases salvage I

Organism: Zea mays M162W
Source: MaizeGDB_E2P2_M162W E2P2 pathway table (computationally predicted pathway/genome database)

Identifier: PWY-7183
Synonyms: uracil salvage
Pathway class: Pyrimidine Nucleotide Salvage
Linked pathways: UMP -> UTP and CTP de novo biosynthesis
Evidence in the reference record: experimental

Summary (from the reference record of this pathway):
General Background The essential ribonucleoside triphosphates (UTP and CTP) can be synthesized either de novo (see superpathway of pyrimidine ribonucleotides de novo biosynthesis) or by utilizing free pyrimidine bases (uracil and cytosine) or their nucleosides (uridine and cytidine) by importing them from the environment. Both free bases and nucleosides can be imported into the cell by specialized transporters [PMID 8982282, 22616996, 22857534]. On the other hand, nucleotides (which are phosphorylated) can not be imported due to their negative charge, and thus can not be salvaged from the environment. Salvage is very important for many types of organisms and cells. Studies with the plant Arabidopsis thaliana showed that uracil salvage is necessary for early development [PMID 19563437] and that uridine salvage plays a crucial role in photoassimilate allocation and partioning [PMID 21828290]. The inability to salvage uracil caused a light-dependent dramatic pale-green to albino phenotype, dwarfism and the inability to produce viable progeny in loss-of-function mutants [PMID 19563437]. In mammals it is generally accepted that only the liver and kidney maintain de novo pyrimidine and purine synthesis, and supply other tissues and organs, including the brain, with pyrimidine nucleosides (mainly uridine) and purine nucleosides and bases for nucleotide synthesis [PMID 11782482, 15772079, 16769123]. Any of the pyrimidine bases and pyrimidine nucleosides can in theory serve as a total source of pyrimidine for ribonucleoside triphosphates biosynthesis (and subsequently for deoxyribonucleoside triphosphates synthesis). It is well documented that yeast prefer to salvage nucleobases, while animals prefer the salvage of nucleosides. About This Pathway The key enzyme in the salvage of the pyrimidine nucleobase uracil is uracil phosphoribosyltransferase (UPRT) (EC 2.4.2.9), which transfers a phosphoribosyl group from 5-phospho-α-D-ribose 1-diphosphate (PRPP) to uracil, generating UMP in a single step. The enzyme is found in archaea, bacteria, lower eukaryotes and plants [PMID 16660311, 216696, 2189783, 8856065, 11773618, 14658380]. This pathway was shown to be the major route for uracil salvage in potato tubers [PMID 12244448]. Mammals lack the enzyme, and thereby are unable to perform the one-step salvage of uracil [PMID 15685165] and are limited to recycling pyrimidine nucleosides via uridine kinases (see pyrimidine ribonucleosides salvage I). Some archaea, bacteria and lower eukaryotes that possess the enzyme cytosine deaminase (EC 3.5.4.1) are also able to salvage exogenously supplied cytosine by converting it to uracil (see pyrimidine nucleobases salvage II).

Steps:
1. 5-phospho-α-D-ribose 1-diphosphate + uracil => diphosphate + UMP (EC 2.4.2.9; URACIL-PRIBOSYLTRANS-RXN)
   enzyme: uracil phosphoribosyltransferase, encoded by Zm00033ab038520, Zm00033ab107870, Zm00033ab222590, Zm00033ab242390, Zm00033ab307080, Zm00033ab435970

Genes (6): Zm00033ab038520, Zm00033ab107870, Zm00033ab222590, Zm00033ab242390, Zm00033ab307080, Zm00033ab435970
